# Nitrogen metabolism - Lepidochelys kempii (Atlantic ridley)
KEGG pathway lkp00910
Organism: Lepidochelys kempii (Atlantic ridley) (Eukaryotes > Animals > Reptiles > Testudines)
Derived from the reference map by orthology, which does not show that the pathway is active here.
Only part of this genome's gene assignments is listed here.
Class: Metabolism > Energy metabolism

The biological process of the nitrogen cycle is a complex interplay among different microorganisms catalyzing different reactions, where nitrogen is found in various oxidation states ranging from +5 in nitrate to -3 in ammonia. The core nitrogen cycle involves four reduction pathways and two oxidation pathways. Nitrogen fixation is the process of reducing atmospheric molecular nitrogen to ammonia, a biologically useful reduced form incorporated into amino acids and other vital compounds. The ability of fixing atmospheric nitrogen by the nitrogenase enzyme complex is present in restricted prokaryotes (diazotrophs). The other reduction pathways are assimilatory nitrate reduction and dissimilatory nitrate reduction both for conversion to ammonia, and denitrification. Denitrification is a respiration in which nitrate or nitrite is reduced as a terminal electron acceptor under low oxygen or anoxic conditions, producing gaseous nitrogen compounds (N2, NO and N2O) to the atmosphere. The two oxidation pathways are nitrification and anaerobic ammonium oxidation (anammox). Nitrification is the oxidation of ammonia (NH3) with oxygen into nitrite followed by the oxidation of nitrite into nitrate. The first step is performed by ammonia-oxidizing microorganisms (e.g., Nitrosomonas and Nitrosococcus) and the second step by nitrite-oxidizing microorganisms (e.g., Nitrobacter). Anammox is a biochemical process of oxidizing ammonium (NH4+) into dinitrogen gas (N2) using nitrite as an electron acceptor. It occurs in the anammoxosome, a membrane bound compartment inside the cytoplasm, of anammox bacteria (e.g., Planctomycetes).

## Reactions
* Ammonia => Carbamoyl phosphate. 2 ATP + Ammonia + CO2 + H2O <=> 2 ADP + Orthophosphate + Carbamoyl phosphate (R00149, EC 6.3.4.16). Catalysed by carbamoyl-phosphate synthase (ammonia): CPS1 (140895326).
* Ammonia => L-Glutamine. ATP + L-Glutamate + Ammonia <=> ADP + Orthophosphate + L-Glutamine (R00253, EC 6.3.1.2). Catalysed by glutamine synthetase: 140899091, GLUL (140915936).
* L-Glutamate <=> Ammonia. L-Glutamate + NAD+ + H2O <=> 2-Oxoglutarate + Ammonia + NADH + H+ (R00243, EC 1.4.1.3). Catalysed by glutamate dehydrogenase (NAD(P)+): GLUD1 (140914755), 140915484.
* L-Glutamate <=> Ammonia. L-Glutamate + NADP+ + H2O <=> 2-Oxoglutarate + Ammonia + NADPH + H+ (R00248, EC 1.4.1.3). Catalysed by glutamate dehydrogenase (NAD(P)+): GLUD1, 140915484.
* CO2 => HCO3-. HCO3- + H+ <=> CO2 + H2O (R10092, EC 4.2.1.1). Catalysed by carbonic anhydrase: CA12 (140894851); carbonic anhydrase 2: CA2 (140906548); carbonic anhydrase 4: CA4 (140899608), 140913693.
